Organism: Mus musculus
Source: Rat Genome Database disease ontology annotations
Evidence codes: ISO sequence orthology

Genes annotated directly (2):
- Tmem167 (transmembrane protein 167): ISO from ClinVar PMID:40924476
- Ier3ip1 (immediate early response 3 interacting protein 1): ISO from ClinVar PMID:17576681

Further genes annotated to more specific terms (1):
- Yipf5 (Yip1 domain family, member 5)

Disease: microcephaly, epilepsy, and diabetes syndrome
A syndrome characterized by microcephaly, epilepsy, and infantile diabetes.
Identifier: DOID:0070829
Synonyms: MEDS
Parent terms: is a autosomal recessive disease; is a microcephaly; is a epilepsy; is a syndrome; is a diabetes mellitus
Child terms with annotated genes: microcephaly, epilepsy, and diabetes syndrome 1 (1); microcephaly, epilepsy, and diabetes syndrome 2 (1)
